Glycerophospholipid metabolism in Streptomyces paradoxus

Class: Membrane lipid metabolism. Proteins placed by automatic annotation (unreviewed entries).

Member: glycerol-3-phosphate dehydrogenase [NAD(P)(+)] (EC 1.1.1.94); glycerol-3-phosphate dehydrogenase (NAD(+)) (EC 1.1.1.8). Genes: gpsA (HNR57_005989, A0A7W9WKY4)
  sn-glycerol 3-phosphate + NAD(+) = dihydroxyacetone phosphate + NADH + H(+) [RHEA:11092]
  sn-glycerol 3-phosphate + NADP(+) = dihydroxyacetone phosphate + NADPH + H(+) [RHEA:11096]
